Organism: Zapornia atra. Proteins placed by automatic annotation (unreviewed entries).

Member: 4-hydroxybenzoate polyprenyltransferase (EC 2.5.1.39). Genes: Ubiad1 (ZAPATR_R12051, A0A7L3FBP1)
  all-trans-decaprenyl diphosphate + 4-hydroxybenzoate = 4-hydroxy-3-(all-trans-decaprenyl)benzoate + diphosphate [RHEA:44564]
  menadiol + (2E,6E,10E)-geranylgeranyl diphosphate = menaquinol-4 + diphosphate [RHEA:74083]
Other members. Genes: Coq8a (ZAPATR_R07674, A0A7L3F0Z6), Coq9 (ZAPATR_R03588, A0A7L3FZN3)

Pathway: ubiquinone biosynthesis (cofactor biosynthesis) in Zapornia atra.
